Organism: Saliniradius amylolyticus. Proteins placed by automatic annotation (unreviewed entries).

Sub-pathway: heme O from protoheme
Step 1 of 1: heme o synthase (EC 2.5.1.141). Genes: cyoE (HMF8227_00081, A0A2S2DZ09)
  heme b + (2E,6E)-farnesyl diphosphate + H2O = Fe(II)-heme o + diphosphate [RHEA:28070]

Pathway: heme O biosynthesis (porphyrin-containing compound metabolism) in Saliniradius amylolyticus.
